# Ribosome biogenesis in eukaryotes - Acidothermus cellulolyticus
KEGG pathway ace03008
Organism: Acidothermus cellulolyticus (Prokaryotes > Bacteria > Actinomycetota > Acidothermus)
Derived from the reference map by orthology, which does not show that the pathway is active here.
Class: Genetic Information Processing > Translation

Genes:
  Acel_1574: RNAse III [K03685; EC 3.1.26.3]
  Acel_1649: Exonuclease, RNase T and DNA polymerase III [K13288; EC 3.1.-.-]
